Organism: Candidatus Nitrosarchaeum limnium BG20. Proteins placed by automatic annotation (unreviewed entries).

Member: 5-amino-6-(D-ribitylamino)uracil--L-tyrosine 4-hydroxyphenyl transferase (EC 2.5.1.147). Genes: cofH (BG20_I0926, S2E5F8)
  5-amino-6-(D-ribitylamino)uracil + L-tyrosine + S-adenosyl-L-methionine = 5-amino-5-(4-hydroxybenzyl)-6-(D-ribitylimino)-5,6-dihydrouracil + 2-iminoacetate + 5'-deoxyadenosine + L-methionine + H(+) [RHEA:55200]
Member: 7,8-didemethyl-8-hydroxy-5-deazariboflavin synthase (EC 4.3.1.32). Genes: cofG (BG20_I0927, S2E1F9)
  5-amino-5-(4-hydroxybenzyl)-6-(D-ribitylimino)-5,6-dihydrouracil + S-adenosyl-L-methionine = 7,8-didemethyl-8-hydroxy-5-deazariboflavin + 5'-deoxyadenosine + L-methionine + NH4(+) + H(+) [RHEA:55204]

Pathway: coenzyme F0 biosynthesis (cofactor biosynthesis) in Candidatus Nitrosarchaeum limnium BG20.
